A KEGG organism pathway
Organism: Yersinia entomophaga (Prokaryotes > Bacteria > Enterobacteria > Yersinia)
The steps and any description are KEGG's general ones. This genome's genes are matched to them by orthology.

[Reactions]
  Urea => Urea-1-carboxylate. ATP + Urea + HCO3- <=> ADP + Orthophosphate + Urea-1-carboxylate (R00774, EC 6.3.4.6). Catalysed by urea/guanidine carboxylase: PL78_03810.
  Urea-1-carboxylate => CO2. Urea-1-carboxylate + H2O <=> 2 CO2 + 2 Ammonia (R00005, EC 3.5.1.54). Catalysed by allophanate hydrolase: PL78_03805.
  ATP + Guanidine + HCO3- <=> ADP + Orthophosphate + Carboxyguanidine (R13626, EC 6.3.4.26). Catalysed by urea/guanidine carboxylase: PL78_03810.

The pathway described above: Atrazine degradation - Yersinia entomophaga
KEGG pathway yeg00791
Class: Metabolism > Xenobiotics biodegradation and metabolism
